Fatty acid biosynthesis in Shewanella insulae

Class: Lipid metabolism. Proteins placed by automatic annotation (unreviewed entries).

Member: enoyl-[acyl-carrier-protein] reductase (NADH) (EC 1.3.1.9); trans-2-enoyl-CoA reductase (NAD(+)) (EC 1.3.1.44). Genes: fabV (GNT65_06950, A0A6L7HVP5)
  a 2,3-saturated acyl-[ACP] + NAD(+) = a (2E)-enoyl-[ACP] + NADH + H(+) [RHEA:10240]
  a 2,3-saturated acyl-CoA + NAD(+) = a (2E)-enoyl-CoA + NADH + H(+) [RHEA:18177]
Member: beta-ketoacyl-[acyl-carrier-protein] synthase III (EC 2.3.1.180). Genes: fabH (GNT65_10735, A0A6L7HY17), fabH (GNT65_07720, A0A6L7HZI0)
  malonyl-[ACP] + acetyl-CoA + H(+) = 3-oxobutanoyl-[ACP] + CO2 + CoA [RHEA:12080]
Member: 3-hydroxyacyl-[acyl-carrier-protein] dehydratase (EC 4.2.1.59); trans-2-decenoyl-[acyl-carrier-protein] isomerase (EC 5.3.3.14). Genes: fabA (GNT65_00670, A0A6L7HSI2)
  a (3R)-hydroxyacyl-[ACP] = a (2E)-enoyl-[ACP] + H2O [RHEA:13097]
  (3R)-hydroxydecanoyl-[ACP] = (2E)-decenoyl-[ACP] + H2O [RHEA:41860]
  (2E)-decenoyl-[ACP] = (3Z)-decenoyl-[ACP] [RHEA:23568]
Member: 3-oxoacyl-[acyl-carrier-protein] reductase (EC 1.1.1.100). Genes: fabG (GNT65_07730, A0A6L7HX17)
  a (3R)-hydroxyacyl-[ACP] + NADP(+) = a 3-oxoacyl-[ACP] + NADPH + H(+) [RHEA:17397]
Member: beta-ketoacyl-[acyl-carrier-protein] synthase I (EC 2.3.1.41). Genes: fabB (GNT65_10510, A0A6L7HYJ2)
  a fatty acyl-[ACP] + malonyl-[ACP] + H(+) = a 3-oxoacyl-[ACP] + holo-[ACP] + CO2 [RHEA:22836]
  (3Z)-decenoyl-[ACP] + malonyl-[ACP] + H(+) = 3-oxo-(5Z)-dodecenoyl-[ACP] + holo-[ACP] + CO2 [RHEA:54940]
Member: beta-ketoacyl-[acyl-carrier-protein] synthase I (EC 2.3.1.41); beta-ketoacyl-[acyl-carrier-protein] synthase II (EC 2.3.1.179). Genes: fabF (GNT65_07740, A0A6L7HW54)
  a fatty acyl-[ACP] + malonyl-[ACP] + H(+) = a 3-oxoacyl-[ACP] + holo-[ACP] + CO2 [RHEA:22836]
  (9Z)-hexadecenoyl-[ACP] + malonyl-[ACP] + H(+) = 3-oxo-(11Z)-octadecenoyl-[ACP] + holo-[ACP] + CO2 [RHEA:55040]
Other members. Genes: GNT65_06065 (A0A6L7HV72), GNT65_04020 (A0A6L7HXF2), acpP (GNT65_07735, A0A6L7HZP9), acpP (GNT65_15055, A0A6L7I148), GNT65_15125 (A0A6L7I230), GNT65_15110 (A0A6L7I3T6)
